Lipoprotein biosynthesis (signal peptide cleavage) in Limnohabitans curvus

Class: Protein modification. Proteins placed by automatic annotation (unreviewed entries).

Other members. Genes: lspA (B9Z44_04295, A0A315ELU6), lspA (B9Z44_05845, A0A315ET51)
